# Nucleotide metabolism > pyrimidines > phosphotransfers > uridylate kinase

Organism: Phyllostachys edulis
Source: MapMan bin assignment (PLAZA 5.0)

Genes assigned to this bin (9):
PH02Gene02629, PH02Gene03453, PH02Gene09714, PH02Gene17098, PH02Gene32384, PH02Gene33571, PH02Gene39240, PH02Gene47597, PH02Gene49969

Identifier: 6.2.3.1
Parent bin: Nucleotide metabolism > pyrimidines > phosphotransfers
